One subsystem of EMBL GEMs Pseudomonas litoralis 2SM5, a genome-scale metabolic model of Pseudomonas litoralis 2SM5: 5 reactions and 3 genes.
The model file names no subsystems; reactions are grouped by the subsystem or pathway that their identifiers have in BiGG, VMH, KEGG or MetaCyc, so a group may be only a fragment of its pathway.

1. 3-hydroxyacyl-CoA dehydratase (3-hydroxyisobutyryl-CoA) (mitochondria), EC 4.2.1.17
   H2O + 2-Methylprop-2-enoyl-CoA -> (S)-3-Hydroxyisobutyryl-CoA  (cytosol)

2. 2 Methylprop 2 enoyl CoA  2 Methylbut 2 enoyl CoA, EC 4.2.1.17
   H2O + Trans-2-Methylbut-2-enoyl-CoA <-> (S)-3-Hydroxy-2-methylbutyryl-CoA  (cytosol)
   Genes: WP_090274896.1

3. 3 hydroxyacyl CoA dehydrogenase  2 Methylacetoacetyl CoA, EC 1.1.1.35
   NAD+ + (S)-3-Hydroxy-2-methylbutyryl-CoA <-> H+ + NADH + 2-Methyl-3-acetoacetyl-CoA  (cytosol)

4. 2-Methylacetyl-CoA thiolase, EC 2.3.1.9
   CoA + 2-Methyl-3-acetoacetyl-CoA -> Acetyl-CoA + Propanoyl-CoA  (cytosol)
   Genes: WP_090274789.1 or WP_090274999.1

5. 2-oxoisovalerate dehydrogenase (acylating; 3-methyl-2-oxopentanoate), EC 1.2.1.25
   (S)-3-Methyl-2-oxopentanoate + CoA + NAD+ -> CO2 + NADH + 2-Methylbutanoyl-CoA  (cytosol)

Subsystem: Valine, leucine and isoleucine degradation